Fatty acid biosynthesis in Mycobacterium simulans

Class: Lipid metabolism. Proteins placed by automatic annotation (unreviewed entries).

Member: mycobacterial beta-ketoacyl-[acyl carrier protein] synthase III (EC 2.3.1.301). Genes: fabH_1 (MSIMFB_00782, A0A7Z7IH04)
  dodecanoyl-CoA + malonyl-[ACP] + H(+) = 3-oxotetradecanoyl-[ACP] + CO2 + CoA [RHEA:43640]
Other members. Genes: MSIMFB_01646 (A0A7Z7III3), MSIMFB_02610 (A0A7Z7IK81), acpM (MSIMFB_03443, A0A7Z7INM7), MSIMFB_03961 (A0A7Z7IPK4), MSIMFB_02606 (A0A7Z7NAQ7)
